EMBL GEMs Luteimonas mephitis DSM 12574: Nucleotide Salvage Pathway
Organism: Luteimonas mephitis DSM 12574
75 reactions and 44 genes.
The model file names no subsystems; reactions are grouped by the subsystem or pathway that their identifiers have in BiGG, VMH, KEGG or MetaCyc, so a group may be only a fragment of its pathway.

- AMP + ATP <-> 2 ADP in the cytosol. Adenylate kinase (EC 2.7.4.3), encoded by WP_027079075.1.
- AMP + GTP <-> ADP + GDP in the cytosol. Adentylate kinase (GTP) (EC 2.7.4.4), encoded by WP_027079075.1.
- 2 ATP + H+ -> P1,P4-Bis(5'-adenosyl) tetraphosphate + Diphosphate in the cytosol. Ap4A synthetase (EC 2.7.7), encoded by WP_027080031.1.
- P1,P4-Bis(5'-adenosyl) tetraphosphate + H2O -> 2 ADP + 2 H+ in the cytosol. Ap4A hydrolase (EC 3.6.1.41), encoded by WP_084500082.1.
- ATP + H+ + H2O -> ITP + Ammonium in the cytosol. ATP amine hydrolysis (spontaneous) (EC 3.5.4.18), spontaneous (no gene).
- AMP + ITP <-> ADP + IDP in the cytosol. Adentylate kinase (ITP), encoded by WP_027079075.1.
- H2O + ITP -> H+ + IDP + Phosphate in the cytosol. Nucleoside-triphosphatase (ITP) (EC 3.6.1.5), encoded by WP_084499791.1.
- H2O + ITP -> H+ + IMP + Diphosphate in the cytosol. Nucleoside triphosphate pyrophosphorylase (itp) (EC 3.6.1.8), encoded by WP_027079098.1.
- H2O + IMP -> Inosine + Phosphate in the cytosol. 5'-nucleotidase (IMP) (EC 3.1.3.5), encoded by WP_027080485.1.
- Cytosine + H+ + H2O -> Ammonium + Uracil in the cytosol. Cytosine deaminase (EC 3.5.4.1), encoded by WP_027080395.1 or WP_027081044.1.
- 5-Phospho-alpha-D-ribose 1-diphosphate + Uracil -> Diphosphate + UMP in the cytosol. Uracil phosphoribosyltransferase (EC 2.4.2.9), encoded by WP_027081476.1.
- H2O + UMP -> Phosphate + Uridine in the cytosol. 5'-nucleotidase (UMP) (EC 3.1.3.5), encoded by WP_027080485.1 or WP_027081015.1.
- ATP + UMP <-> ADP + UDP in the cytosol. UMP kinase (EC 2.7.4.4), encoded by WP_027080371.1 or WP_027081410.1.
- ATP + CMP <-> ADP + CDP in the cytosol. Cytidylate kinase (CMP) (EC 2.7.4.25), encoded by WP_027080371.1.
- ATP + CDP <-> ADP + CTP in the cytosol. Nucleoside-diphosphate kinase (ATP:CDP) (EC 2.7.4.6), encoded by WP_027080381.1.
- CTP + H2O -> CDP + H+ + Phosphate in the cytosol. Nucleoside-triphosphatase (CTP) (EC 3.6.1.5), encoded by WP_084499791.1.
- CDP + Reduced thioredoxin -> DCDP + H2O + Oxidized thioredoxin in the cytosol. Ribonucleoside-diphosphate reductase (CDP) (EC 1.17.4.1), encoded by WP_027081009.1 or WP_027081137.1 or WP_027081446.1 or (WP_027079500.1 and WP_027079501.1).
- ATP + DCMP <-> ADP + DCDP in the cytosol. Cytidylate kinase (dCMP) (EC 2.7.4.25), encoded by WP_027080371.1.
- ATP + DCDP <-> ADP + DCTP in the cytosol. Nucleoside-diphosphate kinase (ATP:dCDP) (EC 2.7.4.6), encoded by WP_027080381.1.
- DCTP + H+ + H2O -> DUTP + Ammonium in the cytosol. DCTP deaminase (EC 3.5.4.13), encoded by WP_027079798.1.
- DUTP + H2O -> DUMP + H+ + Diphosphate in the cytosol. DUTP diphosphatase (EC 3.6.1.23), encoded by WP_027081161.1.
- DUMP + H2O -> Deoxyuridine + Phosphate in the cytosol. 5'-nucleotidase (dUMP) (EC 3.1.3.89), encoded by WP_027080485.1 or WP_027081015.1.
- ATP + Deoxyuridine -> ADP + DUMP + H+ in the cytosol. Deoxyuridine kinase (ATP:Deoxyuridine) (EC 2.7.1.21), encoded by WP_027079562.1.
- DUMP + 5,10-Methylenetetrahydrofolate -> 7,8-Dihydrofolate + DTMP in the cytosol. Thymidylate synthase (EC 2.1.1.45), encoded by WP_027080710.1 or WP_027081423.1.
- ATP + DTMP <-> ADP + DTDP in the cytosol. DTMP kinase (EC 2.7.4.9), encoded by WP_027081351.1.
- ATP + DTDP <-> ADP + DTTP in the cytosol. Nucleoside-diphosphate kinase (ATP:dTDP) (EC 2.7.4.6), encoded by WP_027080381.1.
- DTTP + H2O -> DTMP + H+ + Diphosphate in the cytosol. Nucleoside triphosphate pyrophosphorylase (dttp) (EC 3.6.1.19), encoded by WP_027080742.1.
- DTMP + H2O -> Phosphate + Thymidine in the cytosol. 5'-nucleotidase (dTMP) (EC 3.1.3.89), encoded by WP_027080485.1 or WP_027081015.1.
- ATP + Thymidine -> ADP + DTMP + H+ in the cytosol. Thymidine kinase (ATP:thymidine) (EC 2.7.1.21), encoded by WP_027079562.1.
- ATP + DUMP <-> ADP + DUDP in the cytosol. Uridylate kinase (dUMP) (EC 2.7.4.9), encoded by WP_027081410.1.
- ATP + DUDP <-> ADP + DUTP in the cytosol. Nucleoside-diphosphate kinase (ATP:dUDP) (EC 2.7.4.6), encoded by WP_027080381.1.
- DCTP + H2O -> DCMP + H+ + Diphosphate in the cytosol. Nucleoside triphosphate pyrophosphorylase (dctp) (EC 3.6.1.65), encoded by WP_027080742.1 or WP_027080820.1.
- DCMP + H2O -> Deoxycytidine + Phosphate in the cytosol. 5'-nucleotidase (dCMP) (EC 3.1.3.89), encoded by WP_027080485.1.
- CTP + H2O -> CMP + H+ + Diphosphate in the cytosol. Nucleoside triphosphate pyrophosphorylase (ctp) (EC 3.6.1.8), encoded by WP_027080742.1 or WP_027080820.1.
- 2 GTP -> 2 Diphosphate + Cyclic diguanosine monophosphate in the cytosol. Diguanylate cyclase, encoded by WP_027080258.1 or WP_027080269.1 or WP_027080827.1 or WP_027080828.1 or WP_027081017.1 or WP_027081465.1 or WP_051176111.1 or WP_051176217.1 or WP_051176309.1 or WP_084499640.1 or WP_084499928.1 or WP_084499948.1.
- GTP + H+ + H2O -> Ammonium + XTP in the cytosol. GTP amine hydrolysis (spontaneous), spontaneous (no gene).
- H2O + XTP -> H+ + Diphosphate + Xanthosine 5'-phosphate in the cytosol. Nucleoside triphosphate pyrophosphorylase (xtp) (EC 3.6.1.66), encoded by WP_027079098.1.
- H2O + Xanthosine 5'-phosphate -> Phosphate + Xanthosine in the cytosol. 5'-nucleotidase (XMP) (EC 3.1.3.5), encoded by WP_027080485.1.
- H2O + Xanthosine -> D-Ribose + Xanthine in the cytosol. Xanthosine hydrolase (EC 3.2.2.1), no gene assigned.
- H2O + NAD+ + Xanthine -> H+ + NADH + Urate in the cytosol. Xanthine dehydrogenase (EC 1.17.1.4), no gene assigned.
- H2O + 5-Phosphoguanylyl(3->5)guanosine -> 2 GMP + H+ in the cytosol. Linear diguanylate phosphodiesterase, no gene assigned.
- ATP + GMP <-> ADP + GDP in the cytosol. Guanylate kinase (GMP:ATP) (EC 2.7.4.8), encoded by WP_027079101.1.
- GMP + H2O -> Guanosine + Phosphate in the cytosol. 5'-nucleotidase (GMP) (EC 3.1.3.5), encoded by WP_027080485.1.
- ATP + Guanosine -> ADP + GMP + H+ in the cytosol. Guanosine kinase (EC 2.7.1.73), no gene assigned.
- ATP + GDP <-> ADP + GTP in the cytosol. Nucleoside-diphosphate kinase (ATP:GDP) (EC 2.7.4.6), encoded by WP_027080381.1.
- ATP + UDP <-> ADP + UTP in the cytosol. Nucleoside-diphosphate kinase (ATP:UDP) (EC 2.7.4.6), encoded by WP_027080381.1.
- H2O + UTP -> H+ + Diphosphate + UMP in the cytosol. Nucleoside triphosphate pyrophosphorylase (utp) (EC 3.6.1.8), encoded by WP_027080742.1.
- ATP + H+ + Nicotinate D-ribonucleotide <-> Deamino-NAD+ + Diphosphate in the cytosol. Nicotinate-nucleotide adenylyltransferase (EC 2.7.7.18), encoded by WP_051176465.1.
- CMP + H2O -> Cytidine + Phosphate in the cytosol. 5'-nucleotidase (CMP) (EC 3.1.3.91), encoded by WP_027080485.1.
- AMP + H2O -> Adenosine + Phosphate in the cytosol. 5'-nucleotidase (AMP) (EC 3.1.3.5), encoded by WP_027080485.1.
- Adenosine + ATP -> ADP + AMP + H+ in the cytosol. Adenosine kinase (EC 2.7.1.74), encoded by WP_027079075.1 or WP_027081039.1.
- GTP + H2O -> GDP + H+ + Phosphate in the cytosol. Nucleoside-triphosphatase (GTP) (EC 3.6.5.6), encoded by WP_084499791.1.
- GTP + H2O -> GMP + H+ + Diphosphate in the cytosol. Nucleoside triphosphate pyrophosphorylase (gtp) (EC 3.6.1.8), encoded by WP_027080742.1.
- ATP + H2O -> AMP + H+ + Diphosphate in the cytosol. Nucleoside triphosphate pyrophosphorylase (atp) (EC 3.6.1.8), encoded by WP_027080742.1.
- ADP + Reduced thioredoxin -> DADP + H2O + Oxidized thioredoxin in the cytosol. Ribonucleoside-diphosphate reductase (ADP) (EC 1.17.4.1), encoded by WP_027081009.1 or WP_027081137.1 or WP_027081446.1 or (WP_027079500.1 and WP_027079501.1).
- ATP + DAMP <-> ADP + DADP in the cytosol. Deoxyadenylate kinase (EC 2.7.4.3), encoded by WP_027079075.1 or WP_027081082.1.
- ATP + DADP <-> ADP + DATP in the cytosol. Nucleoside-diphosphate kinase (ATP:dADP) (EC 2.7.4.6), encoded by WP_027080381.1.
- DATP + H+ + H2O -> DITP + Ammonium in the cytosol. DATP amine hydrolysis (spontaneous), spontaneous (no gene).
- DITP + H2O -> DIMP + H+ + Diphosphate in the cytosol. Nucleoside triphosphate pyrophosphorylase (ditp) (EC 3.6.1.66), encoded by WP_027079098.1.
- DIMP + H2O -> Deoxyinosine + Phosphate in the cytosol. 5'-nucleotidase (dIMP), encoded by WP_027080485.1.
- Deoxyinosine + Phosphate <-> 2-Deoxy-D-ribose 1-phosphate + Hypoxanthine in the cytosol. Purine-nucleoside phosphorylase (Deoxyinosine) (EC 2.4.2.4), no gene assigned.
- Deoxyadenosine + Phosphate <-> 2-Deoxy-D-ribose 1-phosphate + Adenine in the cytosol. Purine-nucleoside phosphorylase (Deoxyadenosine) (EC 2.4.2.1), no gene assigned.
- Deoxyguanosine + Phosphate <-> 2-Deoxy-D-ribose 1-phosphate + Guanine in the cytosol. Purine-nucleoside phosphorylase (Deoxyguanosine) (EC 2.4.2.4), no gene assigned.
- Guanine + 5-Phospho-alpha-D-ribose 1-diphosphate -> GMP + Diphosphate in the cytosol. Guanine phosphoribosyltransferase (EC 2.4.2.8), encoded by WP_027081336.1.
- Adenine + 5-Phospho-alpha-D-ribose 1-diphosphate -> AMP + Diphosphate in the cytosol. Adenine phosphoribosyltransferase (EC 2.4.2.8), encoded by WP_027080993.1.
- Hypoxanthine + 5-Phospho-alpha-D-ribose 1-diphosphate -> IMP + Diphosphate in the cytosol. Hypoxanthine phosphoribosyltransferase (Hypoxanthine) (EC 2.4.2.8), encoded by WP_027081336.1.
- DATP + H2O -> DAMP + H+ + Diphosphate in the cytosol. Nucleoside triphosphate pyrophosphorylase (datp) (EC 3.6.1.19), encoded by WP_027080742.1.
- DAMP + H2O -> Deoxyadenosine + Phosphate in the cytosol. 5'-nucleotidase (dAMP) (EC 3.1.3.89), encoded by WP_027080485.1.
- Deoxyadenosine + H+ + H2O -> Deoxyinosine + Ammonium in the cytosol. Deoxyadenosine deaminase (EC 3.5.4.4), no gene assigned.
- GDP + Reduced thioredoxin -> DGDP + H2O + Oxidized thioredoxin in the cytosol. Ribonucleoside-diphosphate reductase (GDP) (EC 1.17.4.1), encoded by WP_027081009.1 or WP_027081137.1 or WP_027081446.1 or (WP_027079500.1 and WP_027079501.1).
- ATP + DGMP <-> ADP + DGDP in the cytosol. Deoxyguanylate kinase (dGMP:ATP) (EC 2.7.4.8), encoded by WP_027079101.1.
- ATP + DGDP <-> ADP + DGTP in the cytosol. Nucleoside-diphosphate kinase (ATP:dGDP) (EC 2.7.4.6), encoded by WP_027080381.1.
- DGTP + H2O -> DGMP + H+ + Diphosphate in the cytosol. Nucleoside triphosphate pyrophosphorylase (dgtp) (EC 3.6.1.19), encoded by WP_027080742.1.
- DGMP + H2O -> Deoxyguanosine + Phosphate in the cytosol. 5'-nucleotidase (dGMP) (EC 3.1.3.89), encoded by WP_027080485.1.
- Reduced thioredoxin + UDP -> DUDP + H2O + Oxidized thioredoxin in the cytosol. Ribonucleoside-diphosphate reductase (UDP) (EC 1.17.4.1), encoded by WP_027081009.1 or WP_027081137.1 or WP_027081446.1 or (WP_027079500.1 and WP_027079501.1).